# Butanoate metabolism - Superficieibacter sp. HKU1
KEGG pathway supe00650
Organism: Superficieibacter sp. HKU1 (Prokaryotes > Bacteria > Enterobacteria > Superficieibacter)
The steps and any description are KEGG's general ones. This genome's genes are matched to them by orthology.
Class: Metabolism > Carbohydrate metabolism

GABA (gamma-Aminobutyrate) shunt (module M00027, partly present)
1. L-Glutamate => 4-Aminobutanoate. Reaction R00261. No gene is listed for this step.
2. 4-Aminobutanoate <=> Succinate semialdehyde. 4-Aminobutanoate + 2-Oxoglutarate <=> Succinate semialdehyde + L-Glutamate (R01648, EC 2.6.1.19). Catalysed by 4-aminobutyrate aminotransferase: P0H77_01665.
3. Succinate semialdehyde => Succinate. Succinate semialdehyde + NAD+ + H2O <=> Succinate + NADH + H+ (R00713, EC 1.2.1.16, 1.2.1.24). Catalysed by succinate-semialdehyde dehydrogenase / glutarate-semialdehyde dehydrogenase: P0H77_02810, P0H77_03440; succinate-semialdehyde dehydrogenase: sad (P0H77_11245). Alternatively: Succinate semialdehyde + NADP+ + H2O <=> Succinate + NADPH + H+ (R00714, EC 1.2.1.16, 1.2.1.79). Catalysed by succinate-semialdehyde dehydrogenase / glutarate-semialdehyde dehydrogenase: P0H77_02810, P0H77_03440; succinate-semialdehyde dehydrogenase: sad.

Further reactions
* Acetyl-CoA <=> Acetoacetyl-CoA. 2 Acetyl-CoA <=> CoA + Acetoacetyl-CoA (R00238, EC 2.3.1.9). Catalysed by acetyl-CoA C-acetyltransferase: P0H77_17540.
* Succinate <=> Fumarate. Quinone + Succinate <=> Hydroquinone + Fumarate (R02164, EC 1.3.5.1). Catalysed by succinate dehydrogenase flavoprotein subunit: sdhA (P0H77_07660); succinate dehydrogenase iron-sulfur subunit: sdhB (P0H77_07665); succinate dehydrogenase cytochrome b subunit: sdhC (P0H77_07650); succinate dehydrogenase membrane anchor subunit: sdhD (P0H77_07655); succinate dehydrogenase flavoprotein subunit: frdA (P0H77_20705); succinate dehydrogenase iron-sulfur subunit: P0H77_20710; succinate dehydrogenase subunit C: frdC (P0H77_20715); succinate dehydrogenase subunit D: frdD (P0H77_20720).
* Pyruvate => Acetyl-CoA. Acetyl-CoA + Formate <=> CoA + Pyruvate (R00212, EC 2.3.1.54). Catalysed by formate C-acetyltransferase: pflB (P0H77_08620), pflB (P0H77_19650).
* Pyruvate => (S)-2-Acetolactate. (S)-2-Acetolactate + CO2 <=> 2 Pyruvate (R00226, EC 2.2.1.6). Catalysed by acetolactate synthase I/II/III large subunit: ilvB (P0H77_00155), ilvI (P0H77_04535), ilvG (P0H77_22110); acetolactate synthase I/III small subunit: ilvN (P0H77_00160), ilvN (P0H77_04540); acetolactate synthase II small subunit: ilvM (P0H77_22105).
* Pyruvate => Acetyl-CoA. 2 Reduced ferredoxin + Acetyl-CoA + CO2 + 2 H+ <=> 2 Oxidized ferredoxin + Pyruvate + CoA (R01196, EC 1.2.7.1). Catalysed by pyruvate-ferredoxin/flavodoxin oxidoreductase: nifJ (P0H77_10550).
* Butanal => Butanoyl-CoA. Butanal + CoA + NAD+ <=> Butanoyl-CoA + NADH + H+ (R01172, EC 1.2.1.10). Catalysed by acetaldehyde dehydrogenase / alcohol dehydrogenase: adhE (P0H77_12095).
* Crotonoyl-CoA <=> (S)-3-Hydroxybutanoyl-CoA. (S)-3-Hydroxybutanoyl-CoA <=> Crotonoyl-CoA + H2O (R03026, EC 4.2.1.17). Catalysed by 3-hydroxyacyl-CoA dehydrogenase / enoyl-CoA hydratase / 3-hydroxybutyryl-CoA epimerase: fadJ (P0H77_15165); 3-hydroxyacyl-CoA dehydrogenase / enoyl-CoA hydratase / 3-hydroxybutyryl-CoA epimerase / enoyl-CoA isomerase: fadB (P0H77_21680).
* (S)-3-Hydroxybutanoyl-CoA <=> Acetoacetyl-CoA. (S)-3-Hydroxybutanoyl-CoA + NAD+ <=> Acetoacetyl-CoA + NADH + H+ (R01975, EC 1.1.1.35). Catalysed by 3-hydroxyacyl-CoA dehydrogenase / enoyl-CoA hydratase / 3-hydroxybutyryl-CoA epimerase: fadJ; 3-hydroxyacyl-CoA dehydrogenase / enoyl-CoA hydratase / 3-hydroxybutyryl-CoA epimerase / enoyl-CoA isomerase: fadB.
* (S)-3-Hydroxybutanoyl-CoA <=> (R)-3-Hydroxybutanoyl-CoA (R03276, EC 5.1.2.3). Catalysed by 3-hydroxyacyl-CoA dehydrogenase / enoyl-CoA hydratase / 3-hydroxybutyryl-CoA epimerase: fadJ; 3-hydroxyacyl-CoA dehydrogenase / enoyl-CoA hydratase / 3-hydroxybutyryl-CoA epimerase / enoyl-CoA isomerase: fadB.
* 4-Hydroxybutanoic acid <=> Succinate semialdehyde. 4-Hydroxybutanoic acid + NAD+ <=> Succinate semialdehyde + NADH + H+ (R01644, EC 1.1.1.61). Catalysed by 4-hydroxybutyrate dehydrogenase / sulfolactaldehyde 3-reductase: yihU (P0H77_22760).
* Succinyl-CoA => Succinate semialdehyde. Succinyl-CoA + NADPH + H+ <=> Succinate semialdehyde + NADP+ + CoA (R09280, EC 1.2.1.76). Catalysed by succinate-semialdehyde dehydrogenase: P0H77_08030.

Compounds on the reference map, across all species
Pyruvate; Acetyl-CoA; L-Glutamate; 2-Oxoglutarate; Succinate; Succinyl-CoA; Fumarate; Methanol; Butanoyl-CoA; Acetoacetate; Acetone; Succinate semialdehyde; Butanoic acid; Acetoacetyl-CoA; 4-Aminobutanoate; (S)-3-Hydroxy-3-methylglutaryl-CoA; (R)-Malate; Diacetyl; (R)-Acetoin; Crotonoyl-CoA; 4-Hydroxybutanoic acid; (R)-3-Hydroxybutanoate; (S)-3-Hydroxybutanoyl-CoA; Maleic acid; Butanal; (S)-Acetoin; Propan-2-ol; Vinylacetyl-CoA; Glutaconyl-1-CoA; Butanoylphosphate; 2-Hydroxyglutarate; (R,R)-Butane-2,3-diol; (S,S)-Butane-2,3-diol; 2-Hydroxyglutaryl-CoA; (R)-3-Hydroxybutanoyl-CoA; (R)-3-((R)-3-Hydroxybutanoyloxy)butanoate; (S)-2-Acetolactate; 1-Butanol; Poly-beta-hydroxybutyrate; 3-Butynoate; 3-Butyn-1-al; 3-Butyn-1-ol; 4-Hydroxybutyryl-CoA; Methyl acetate; meso-2,3-Butanediol; Propane; Butane

Related pathways
* Glycolysis / Gluconeogenesis; Citrate cycle (TCA cycle); Alanine, aspartate and glutamate metabolism; Arginine and proline metabolism; Pyruvate metabolism; Vitamin B6 metabolism
